Transport in Carboxydocella sporoproducens DSM 16521
Subsystem of EMBL GEMs Carboxydocella sporoproducens DSM 16521, a genome-scale metabolic model of Carboxydocella sporoproducens DSM 16521. It holds 43 reactions and 43 genes.
The model file names no subsystems; reactions are grouped by the subsystem or pathway that their identifiers have in BiGG, VMH, KEGG or MetaCyc, so a group may be only a fragment of its pathway.

reaction | equation | compartment | EC | gene rule | PMID
2 Phosphoglycolate transport inout via proton symport | H+ [extracellular space] + 2-Phosphoglycolate [extracellular space] ⇌ 2-Phosphoglycolate [cytosol] + H+ [cytosol] | several | - | - | -
Acetoin transport via ABC system | ATP [cytosol] + H2O [cytosol] + R Acetoin [extracellular space] → ADP [cytosol] + H+ [cytosol] + Phosphate [cytosol] + R Acetoin [cytosol] | several | - | - | -
L-alanine transport via ABC system | ATP [cytosol] + H2O [cytosol] + L-Alanine [extracellular space] → ADP [cytosol] + L-Alanine [cytosol] + H+ [cytosol] + Phosphate [cytosol] | several | - | WP_078666207.1 and WP_078666243.1 and WP_078666244.1 and WP_078666245.1 and WP_078666250.1 | -
Calcium transport inout via proton antiporter | Calcium [cytosol] + H+ [extracellular space] ⇌ H+ [cytosol] + Calcium [extracellular space] | several | - | WP_078666078.1 | -
Cadmium transport out via ABC system | ATP [cytosol] + Cadmium [cytosol] + H2O [cytosol] → ADP [cytosol] + H+ [cytosol] + Phosphate [cytosol] + Cadmium [extracellular space] | several | 3.6.3.46 | WP_078665775.1 | -
Cytosine transport in via proton symport | Cytosine [extracellular space] + H+ [extracellular space] → Cytosine [cytosol] + H+ [cytosol] | several | - | - | -
Copper export via ATPase | ATP [cytosol] + Cu2+ [cytosol] + H2O [cytosol] → ADP [cytosol] + H+ [cytosol] + Phosphate [cytosol] + Cu2+ [extracellular space] | several | 3.6.3.4 | WP_078665742.1 | -
D-alanine transport via proton symport | D-Alanine [extracellular space] + H+ [extracellular space] ⇌ D-Alanine [cytosol] + H+ [cytosol] | several | - | WP_078664734.1 | -
Dodecanoate transport via proton symport | Dodecanoate (n-C12:0) [periplasm] + H+ [periplasm] → Dodecanoate (n-C12:0) [cytosol] + H+ [cytosol] | several | - | - | -
Dextrin transport in via proton symport | H+ [extracellular space] + Dextrin [extracellular space] → H+ [cytosol] + Dextrin [cytosol] | several | - | - | -
Dipeptide transport via ABC system  cgly | ATP [cytosol] + H2O [cytosol] + Cys-Gly [extracellular space] → ADP [cytosol] + Cys-Gly [cytosol] + H+ [cytosol] + Phosphate [cytosol] | several | - | WP_078664252.1 and WP_078664253.1 and WP_078664254.1 and WP_078664334.1 | -
Iron (II) transport via ABC system | ATP [cytosol] + H2O [cytosol] + Fe2+ [extracellular space] → ADP [cytosol] + Fe2+ [cytosol] + H+ [cytosol] + Phosphate [cytosol] | several | - | WP_078664182.1 or WP_078666249.1 | -
D-fructose transport via PEP:Pyr PTS | Phosphoenolpyruvate [cytosol] + D-Fructose [extracellular space] → D-Fructose 1-phosphate [cytosol] + Pyruvate [cytosol] | several | - | WP_078665617.1 or (WP_078665615.1 and WP_078665617.1 and WP_078666013.1) | -
Galactitol transport via PEP:Pyr PTS | Phosphoenolpyruvate [cytosol] + Galactitol [extracellular space] → Galactitol 1-phosphate [cytosol] + Pyruvate [cytosol] | several | - | - | -
D-galacturonate transport via proton symport, reversible | D-Galacturonate [extracellular space] + H+ [extracellular space] ⇌ D-Galacturonate [cytosol] + H+ [cytosol] | several | - | WP_078665917.1 | -
D-glucuronate transport via proton symport, reversible | D-Glucuronate [extracellular space] + H+ [extracellular space] ⇌ D-Glucuronate [cytosol] + H+ [cytosol] | several | - | WP_078665917.1 | -
L-glutamine transport via ABC system | ATP [cytosol] + H2O [cytosol] + L-Glutamine [extracellular space] → ADP [cytosol] + L-Glutamine [cytosol] + H+ [cytosol] + Phosphate [cytosol] | several | 3.6.3.21 | WP_078665444.1 and WP_078665445.1 and WP_078665446.1 and WP_078665479.1 | -
L-glutamate transport via ABC system | ATP [cytosol] + H2O [cytosol] + L-Glutamate [extracellular space] → ADP [cytosol] + L-Glutamate [cytosol] + H+ [cytosol] + Phosphate [cytosol] | several | 3.6.3.21 | WP_078664653.1 and WP_078664757.1 | -
Hexadecanoate transport via proton symport | H+ [periplasm] + Hexadecanoate (n-C16:0) [periplasm] → H+ [cytosol] + Hexadecanoate (n-C16:0) [cytosol] | several | - | WP_078666135.1 | -
Indoleacetaldehyde transport  extracellular | Indole 3 acetaldehyde [cytosol] ⇌ Indole 3 acetaldehyde [extracellular space] | several | - | - | -
L-isoleucine transport via ABC system | ATP [cytosol] + H2O [cytosol] + L-Isoleucine [extracellular space] → ADP [cytosol] + H+ [cytosol] + L-Isoleucine [cytosol] + Phosphate [cytosol] | several | - | WP_078666207.1 and WP_078666243.1 and WP_078666244.1 and WP_078666245.1 and WP_078666250.1 | -
L-leucine transport via ABC system | ATP [cytosol] + H2O [cytosol] + L-Leucine [extracellular space] → ADP [cytosol] + H+ [cytosol] + L-Leucine [cytosol] + Phosphate [cytosol] | several | - | WP_078666207.1 and WP_078666243.1 and WP_078666244.1 and WP_078666245.1 and WP_078666250.1 | -
MALTHPabc | ATP [cytosol] + H2O [cytosol] + Maltoheptaose [extracellular space] → ADP [cytosol] + H+ [cytosol] + Maltoheptaose [cytosol] + Phosphate [cytosol] | several | - | - | -
D-mannose transport via PEP:Pyr PTS | Phosphoenolpyruvate [cytosol] + D-Mannose [extracellular space] → D-Mannose 6-phosphate [cytosol] + Pyruvate [cytosol] | several | - | WP_078665615.1 and WP_078665617.1 and WP_078666013.1 | -
L-methionine transport via ABC system | ATP [cytosol] + H2O [cytosol] + L-Methionine [extracellular space] → ADP [cytosol] + H+ [cytosol] + L-Methionine [cytosol] + Phosphate [cytosol] | several | - | WP_078664853.1 and WP_078664854.1 and WP_078664855.1 | -
Magnesium transport via ABC system | ATP [cytosol] + H2O [cytosol] + Magnesium [extracellular space] → ADP [cytosol] + H+ [cytosol] + Magnesium [cytosol] + Phosphate [cytosol] | several | 3.6.3.2 | WP_078664275.1 | -
Magnesium transport in/out via permease (no H+) | Magnesium [extracellular space] → Magnesium [cytosol] | several | - | WP_078665140.1 | -
Manganese transport in via proton symport | H+ [extracellular space] + Mn2+ [extracellular space] → H+ [cytosol] + Mn2+ [cytosol] | several | - | WP_078665567.1 or WP_078665938.1 | -
Ammonia ireversible transport (periplasm) | H+ [periplasm] + Ammonium [periplasm] → H+ [cytosol] + Ammonium [cytosol] | several | - | WP_078665450.1 | -
Nickel transport via ABC system | ATP [cytosol] + H2O [cytosol] + Nickel [extracellular space] → ADP [cytosol] + H+ [cytosol] + Nickel [cytosol] + Phosphate [cytosol] | several | 3.6.3.24 | - | -
Octadecanoate transport via proton symport | H+ [periplasm] + Octadecanoate (n-C18:0) [periplasm] → H+ [cytosol] + Octadecanoate (n-C18:0) [cytosol] | several | - | - | -
Octadecenoate transport via proton symport | H+ [periplasm] + Octadecenoate (n-C18:1) [periplasm] → H+ [cytosol] + Octadecenoate (n-C18:1) [cytosol] | several | - | - | -
Phosphate transport via ABC system | ATP [cytosol] + H2O [cytosol] + Phosphate [extracellular space] → ADP [cytosol] + H+ [cytosol] + 2 Phosphate [cytosol] | several | 3.6.3.27 | WP_078665592.1 or (WP_078665592.1 and WP_078665593.1 and WP_078665594.1 and WP_078665595.1) | -
Raffinose transport in via proton symport | H+ [extracellular space] + Raffinose [extracellular space] → H+ [cytosol] + Raffinose [cytosol] | several | - | - | -
Sulfur diffusion | Sulfur [extracellular space] ⇌ Sulfur [cytosol] | several | - | none (spontaneous) | -
Sucrose transport via PEP:Pyr PTS | Phosphoenolpyruvate [cytosol] + Sucrose [extracellular space] → Pyruvate [cytosol] + Sucrose 6-phosphate [cytosol] | several | - | - | -
Tetradecanoate transport via proton symport | H+ [periplasm] + Tetradecanoate (n-C14:0) [periplasm] → H+ [cytosol] + Tetradecanoate (n-C14:0) [cytosol] | several | - | - | -
Uracil transport in via proton symport | H+ [extracellular space] + Uracil [extracellular space] → H+ [cytosol] + Uracil [cytosol] | several | - | WP_078664864.1 | -
L-valine transport via ABC system | ATP [cytosol] + H2O [cytosol] + L-Valine [extracellular space] → ADP [cytosol] + H+ [cytosol] + Phosphate [cytosol] + L-Valine [cytosol] | several | - | WP_078666207.1 and WP_078666243.1 and WP_078666244.1 and WP_078666245.1 and WP_078666250.1 | -
Cobalt transport via ABC system | ATP [cytosol] + H2O [cytosol] + Co2+ [extracellular space] → ADP [cytosol] + Co2+ [cytosol] + H+ [cytosol] + Phosphate [cytosol] | several | - | WP_078665786.1 and WP_078665787.1 and WP_078665788.1 | -
Cobalt (Co+2) transport via diffusion (extracellular to cytoplasm) | Co2+ [cytosol] ⇌ Co2+ [extracellular space] | several | - | WP_078665140.1 | -
Formate transport in via proton symport | Formate [extracellular space] + H+ [extracellular space] → Formate [cytosol] + H+ [cytosol] | several | - | WP_078664596.1 | -
Formate transport via diffusion | Formate [cytosol] → Formate [extracellular space] | several | - | WP_078664596.1 | -

Genes: WP_078666207.1, WP_078666243.1, WP_078666244.1, WP_078666245.1, WP_078666250.1, WP_078666078.1, WP_078665775.1, WP_078665786.1, WP_078665787.1, WP_078665788.1, WP_078665140.1, WP_078665742.1, WP_078664734.1, WP_078664252.1, WP_078664253.1, WP_078664254.1, WP_078664334.1, WP_078664182.1, WP_078666249.1, WP_078664596.1, WP_078665617.1, WP_078665615.1, WP_078666013.1, WP_078665917.1, WP_078665444.1, WP_078665445.1, WP_078665446.1, WP_078665479.1, WP_078664653.1, WP_078664757.1, WP_078666135.1, WP_078664853.1, WP_078664854.1, WP_078664855.1, WP_078664275.1, WP_078665567.1, WP_078665938.1, WP_078665450.1, WP_078665592.1, WP_078665593.1, WP_078665594.1, WP_078665595.1, WP_078664864.1